Organism: Malus domestica
Source: MapMan bin assignment (PLAZA 5.0)

Genes assigned to this bin (1):
- MD15G1176200

MapMan bin: RNA processing > organelle machinery > RNA modification > C-to-U RNA editing > PPR-type RNA editing factor activities > RNA editing factor (OTP82)
Identifier: 16.11.3.3.4.52
Parent bin: RNA processing > organelle machinery > RNA modification > C-to-U RNA editing > PPR-type RNA editing factor activities
